UMP biosynthesis via salvage pathway in Bordetella pertussis 18323

Class: Pyrimidine metabolism. Proteins placed by automatic annotation (unreviewed entries).

Sub-pathway: UMP from uracil
Step 1 of 1: uracil phosphoribosyltransferase (EC 2.4.2.9). Genes: uraP (BN118_2493, A0A0T7CQM9)
  UMP + diphosphate = 5-phospho-alpha-D-ribose 1-diphosphate + uracil [RHEA:13017]
